Drug metabolism - cytochrome P450 in Solilutibacter oculi
Subsystem of 2172536.3 (emmamglass/ProbioticsAndWomensHealth), a genome-scale metabolic model of Solilutibacter oculi. It holds 4 reactions and 8 genes.
The model file names no subsystems; reactions are grouped by the subsystem or pathway that their identifiers have in BiGG, VMH, KEGG or MetaCyc, so a group may be only a fragment of its pathway.
Gene identifiers with a prefix, such as bic:LMTR13_15780, appear to be sequence matches in KEGG and can belong to other species.

- 2-Phenyl-1,3-propanediol monocarbamate + NAD <-> 3-Carbamoyl-2-phenylpropionaldehyde + NADH + H+ in the cytosol. 2-phenyl-1,3-propanediol monocarbamate:NAD+ oxidoreductase (EC 1.1.1.1), encoded by bic:LMTR13_15780 or acac:EYQ97_13520 or lue:DCD74_09170.
- 4-Hydroxy-5-phenyltetrahydro-1,3-oxazin-2-one + NAD -> 5-Phenyl-1,3-oxazinane-2,4-dione + NADH + H+ in the cytosol. 4-hydroxy-5-phenyltetrahydro-1,3-oxazin-2-one:NAD+ oxidoreductase (EC 1.1.1.1), encoded by bic:LMTR13_15780 or acac:EYQ97_13520 or lue:DCD74_09170.
- Aldophosphamide + NADH + H+ <-> Alcophosphamide + NAD in the cytosol. alcophosphamide:NAD+ oxidoreductase (EC 1.1.1.1), encoded by bic:LMTR13_15780 or acac:EYQ97_13520 or lue:DCD74_09170.
- GSH + Aldophosphamide <-> 4-Glutathionyl cyclophosphamide + H2O in the cytosol. 4-Glutathionyl Cyclophosphamide Hydrolase (EC 2.5.1.18), encoded by lue:DCD74_01755 or rbd:ALSL_1589 or mrm:A7982_02346 or lue:DCD74_05790 or lue:DCD74_04885.